EMBL GEMs Ornithinibacillus californiensis DSM 16628: Glycine and Serine Metabolism
Organism: Ornithinibacillus californiensis DSM 16628
10 reactions and 11 genes.
The model file names no subsystems; reactions are grouped by the subsystem or pathway that their identifiers have in BiGG, VMH, KEGG or MetaCyc, so a group may be only a fragment of its pathway.

reaction | equation | compartment | EC | gene rule | PMID
Alanine glyoxylate aminotransferase  irreversible | L-Alanine + Glyoxylate <=> Glycine + Pyruvate | cytosol | 2.6.1.44 | WP_047982831.1 | -
Glycine hydroxymethyltransferase, reversible | L-Serine + 5,6,7,8-Tetrahydrofolate <=> Glycine + H2O + 5,10-Methylenetetrahydrofolate | cytosol | 2.1.2.1 | WP_047983788.1 | -
Glycine C-acetyltransferase | Acetyl-CoA + Glycine <=> L-2-Amino-3-oxobutanoate + Coenzyme A | cytosol | 2.3.1.37 | WP_047983866.1 | -
D-serine dehydrogenase | Nicotinamide adenine dinucleotide phosphate + D-Serine <=> 2-Aminomalonate semialdehyde + H+ + Nicotinamide adenine dinucleotide phosphate - reduced | cytosol | - | WP_047983528.1 | -
L-serine dehydrogenase | Nicotinamide adenine dinucleotide phosphate + L-Serine <=> 2-Aminomalonate semialdehyde + H+ + Nicotinamide adenine dinucleotide phosphate - reduced | cytosol | 1.1.1.276 | WP_047983528.1 or WP_064971734.1 | -
Glycerate kinase | ATP + (R)-Glycerate => D-Glycerate 2-phosphate + ADP + H+ | cytosol | 2.7.1.31 | WP_047985979.1 | -
Phosphoglycerate dehydrogenase | 3-Phospho-D-glycerate + Nicotinamide adenine dinucleotide => 3-Phosphohydroxypyruvate + H+ + Nicotinamide adenine dinucleotide - reduced | cytosol | 1.1.1.95 | WP_047982830.1 | -
Phosphoserine transaminase | 3-Phosphohydroxypyruvate + L-Glutamate => 2-Oxoglutarate + O-Phospho-L-serine | cytosol | 2.6.1.52 | - | -
Phosphoserine phosphatase (L-serine) | H2O + O-Phospho-L-serine => Phosphate + L-Serine | cytosol | 3.1.3.3 | WP_047985438.1 | -
L-serine deaminase | L-Serine => Ammonium + Pyruvate | cytosol | 4.3.1.19 | WP_047986404.1 or (WP_047984918.1 and WP_047984919.1) | -